DUMP biosynthesis in Anaerofustis stercorihominis DSM 17244

Class: Pyrimidine metabolism. Proteins placed by automatic annotation (unreviewed entries).

Sub-pathway: dUMP from dCTP
Step 1 of 1: dCTP deaminase (dUMP-forming) (EC 3.5.4.30). Genes: dcd (ANASTE_01758, B1C8Z0)
  dCTP + 2 H2O = dUMP + NH4(+) + diphosphate [RHEA:19205]

Sub-pathway: dUMP from dCTP (dUTP route)
Step 2 of 2: dUTP diphosphatase (EC 3.6.1.23). Genes: dut (ANASTE_00276, B1C6D6)
  dUTP + H2O = dUMP + diphosphate + H(+) [RHEA:10248]
